A KEGG organism pathway
Organism: Turicibacter sp. H121 (Prokaryotes > Bacteria > other Bacillota > Turicibacter)
Projected from a reference pathway through KEGG orthologs, so not all of it need apply to this organism.

Reactions
* Malonyl-CoA + Acyl-carrier protein => Malonyl-[acyl-carrier protein]. Malonyl-CoA + Acyl-carrier protein <=> CoA + Malonyl-[acyl-carrier protein] (R01626, EC 2.3.1.39). Catalysed by [acyl-carrier-protein] S-malonyltransferase: AT726_07335.
* Apo-[acyl-carrier protein] => Acyl-carrier protein. CoA + Apo-[acyl-carrier protein] <=> Adenosine 3',5'-bisphosphate + Acyl-carrier protein (R01625, EC 2.7.8.7). Catalysed by holo-[acyl-carrier protein] synthase: AT726_07505.

Other genes on the map
* AT726_07015: acyl carrier protein [K02078]

Name of this pathway: Mycolic acid biosynthesis - Turicibacter sp. H121
KEGG pathway tur00074
Class: Metabolism > Lipid metabolism

Mycolic acids are alpha-alkyl, beta-hydroxy long-chain fatty acids, which are essential components of the cell walls of mycobacteria and related bacteria such as Nocardia and Rhodococcus. The structures of mycolic acids are composed of a meromycolic chain and an alpha-branch. Functional groups and carbon chain lengths vary depending on the genus, species and strain levels of bacteria. Corynebacteria also synthesize mycolic acids, called corynomycolic acids, which are shorter and less modified than mycobacterial mycolic acids. In mycobacteria, the biosynthetic pathway starts with de novo synthesis and elongation of fatty acids by FAS I and FAS II, respectively. FAS II products undergo further elongation, desaturation and modification to produce meromycolic acids, while carboxylation of very-long-chain acyl-CoA further elongated by FAS I yields carboxyacyl-CoA (alpha-branch). Mycolic beta-ketoester formed by condensation of the activated meromycolic chain and the carboxylated acyl chain, upon reduction, leads to the mature mycolate, TMM (trehalose monomycolate). Mycolyltransferase (Ag85) then catalyzes the transfer of a mycolate from TMM to the cell wall arabinogalactan and to other TMMs to form mAGP and TDM (trehalose dimycolate), respectively.
